Heme biosynthesis in Levilactobacillus brevis LMT1-73

Genome GCF_003813165.1 (Bacilli); 2 of 14 orthologous groups present.

- GlnS, Glutamyl-tRNA synthetase (COG0008; EC 6.1.1.17): EGU21_RS02750 (WP_021742800.1, 503 aa), EGU21_RS05365 (WP_011667350.1, 496 aa)
- FldA, Protoporphyrinogen IX dehydrogenase (menaquionone) (COG0716; EC 1.3.5.3): EGU21_RS01980 (WP_039106409.1, 157 aa), EGU21_RS03645 (WP_021741650.1, 147 aa), EGU21_RS10405 (WP_011668275.1, 149 aa)
Not found in this genome: HemA (COG0373), HemL (COG0001), HemB (COG0113), HemC (COG0181), HemD (COG1587), HemE (COG0407), HemF (COG0408), HemN (COG0635), HemY (COG1232), HemJ (COG1981), HemH (COG0276), CysG2 (COG1648)
